AGORA2 Bacteroides uniformis ERR1204038: Histidine metabolism
Organism: Bacteroides uniformis ERR1204038
13 reactions and 12 genes.

- ATP + 5-Phospho-alpha-D-ribose 1-diphosphate => Diphosphate + 1-(5-Phosphoribosyl)-ATP in the cytosol. ATP phosphoribosyltransferase (EC 2.4.2.17), encoded by ERR1204038.contigs.RAST.CDS.2757. MetaNetX MNXR68424.
- H2O + 1-(5-Phosphoribosyl)-ATP => H+ + Diphosphate + 1-(5-Phosphoribosyl)-AMP in the cytosol. phosphoribosyl-ATP pyrophosphatase (EC 3.6.1.31), encoded by ERR1204038.contigs.RAST.CDS.4023 and ERR1204038.contigs.RAST.CDS.4023. MetaNetX MNXR4426.
- H2O + 1-(5-Phosphoribosyl)-AMP => 1-(5-Phosphoribosyl)-5-[(5-phosphoribosylamino)methylideneamino]imidazole-4-carboxamide in the cytosol. phosphoribosyl-AMP cyclohydrolase (EC 3.5.4.19), encoded by ERR1204038.contigs.RAST.CDS.4023 and ERR1204038.contigs.RAST.CDS.4023. MetaNetX MNXR4424.
- 1-(5-Phosphoribosyl)-5-[(5-phosphoribosylamino)methylideneamino]imidazole-4-carboxamide <=> 5-[(5-phospho-1-deoxyribulos-1-ylamino)methylideneamino]-1-(5-phosphoribosyl)imidazole-4-carboxamide in the cytosol. 1-(5-phosphoribosyl)-5-[(5-phosphoribosylamino)methylideneamino)imidazole-4-carboxamide isomerase (EC 5.3.1.16), encoded by ERR1204038.contigs.RAST.CDS.4025. MetaNetX MNXR4439.
- L-glutamine + 5-[(5-phospho-1-deoxyribulos-1-ylamino)methylideneamino]-1-(5-phosphoribosyl)imidazole-4-carboxamide => 5-Amino-1-(5-Phospho-D-ribosyl)imidazole-4-carboxamide + D-erythro-1-(Imidazol-4-yl)glycerol 3-phosphate + L-glutamate + H+ in the cytosol. Imidazole-glycerol-3-phosphate synthase (EC 2.4.2.-), encoded by ERR1204038.contigs.RAST.CDS.4024 and ERR1204038.contigs.RAST.CDS.4026. MetaNetX MNXR31741.
- D-erythro-1-(Imidazol-4-yl)glycerol 3-phosphate => H2O + 3-(Imidazol-4-yl)-2-oxopropyl phosphate in the cytosol. imidazoleglycerol-phosphate dehydratase (EC 4.2.1.19), encoded by ERR1204038.contigs.RAST.CDS.2760. MetaNetX MNXR3090.
- 2-Oxoglutarate + L-Histidinol phosphate <=> L-glutamate + 3-(Imidazol-4-yl)-2-oxopropyl phosphate in the cytosol. Histidinol-phosphate aminotransferase (EC 2.6.1.9), encoded by ERR1204038.contigs.RAST.CDS.2373 and ERR1204038.contigs.RAST.CDS.2759. MetaNetX MNXR31722.
- H2O + L-Histidinol phosphate => L-Histidinol + phosphate in the cytosol. histidinol-phosphatase (EC 3.1.3.15), encoded by ERR1204038.contigs.RAST.CDS.2760. MetaNetX MNXR2969.
- L-Histidinol + NAD+ <=> H+ + L-Histidinal + NADH in the cytosol. L-histidinol:NAD+ oxidoreductase, encoded by ERR1204038.contigs.RAST.CDS.2758. MetaNetX MNXR58251.
- H2O + L-Histidinal + NAD+ => 2 H+ + L-histidine + NADH in the cytosol. L-histidinal:NAD+ oxidoreductase, encoded by ERR1204038.contigs.RAST.CDS.2758. MetaNetX MNXR59227.
- L-histidine => Ammonium + Urocanate in the cytosol. Histidase (EC 4.3.1.3), encoded by ERR1204038.contigs.RAST.CDS.442. MetaNetX MNXR83116.
- H2O + Urocanate => 4-Imidazolone-5-propanoate in the cytosol. Urocanase (EC 4.2.1.49), encoded by ERR1204038.contigs.RAST.CDS.446. KEGG R02914; MetaNetX MNXR105150.
- 4-Imidazolone-5-propanoate + H2O => N-Formimidoyl-L-glutamate + H+ in the cytosol. Imidazolonepropionase (EC 3.5.2.7), encoded by ERR1204038.contigs.RAST.CDS.444. Rhea 23663; KEGG R02288; MetaNetX MNXR100896.